Arginine biosynthesis - Lactobacillus gallinarum
KEGG pathway lgl00220
Organism: Lactobacillus gallinarum (Prokaryotes > Bacteria > Bacilli > Lactobacillus)
Projected from a reference pathway through KEGG orthologs, so not all of it need apply to this organism.
Class: Metabolism > Amino acid metabolism

## Reactions
  Ammonia => L-Glutamine. ATP + L-Glutamate + Ammonia <=> ADP + Orthophosphate + L-Glutamine (R00253, EC 6.3.1.2). Catalysed by glutamine synthetase: AO203_11195.
  L-Glutamine => Carbamoyl phosphate. 2 ATP + L-Glutamine + HCO3- + H2O <=> 2 ADP + Orthophosphate + L-Glutamate + Carbamoyl phosphate (R00575, EC 6.3.5.5). Catalysed by carbamoyl-phosphate synthase large subunit: AO203_09115, AO203_10540; carbamoyl-phosphate synthase small subunit: AO203_09120, AO203_10545.
  L-Arginine <=> L-Citrulline. L-Arginine + H2O <=> L-Citrulline + Ammonia (R00552, EC 3.5.3.6). Catalysed by arginine deiminase: AO203_09870.
  L-Glutamine => Ammonia. L-Glutamine + H2O <=> L-Glutamate + Ammonia (R00256, EC 3.5.1.2, 6.3.5.5). Catalysed by carbamoyl-phosphate synthase large subunit: AO203_09115, AO203_10540; carbamoyl-phosphate synthase small subunit: AO203_09120, AO203_10545; phosphoribosylformylglycinamidine synthase subunit PurQ / glutaminase: AO203_11500.
